Pathway: Tryptophan metabolism - Enoplosus armatus (old wife)
KEGG pathway earm00380
Organism: Enoplosus armatus (old wife) (Eukaryotes > Animals > Fishes > other Teleostei)
The steps and any description are KEGG's general ones. This genome's genes are matched to them by orthology.
Only part of this genome's gene assignments is listed here.
Class: Metabolism > Amino acid metabolism

[Tryptophan metabolism, tryptophan => kynurenine => 2-aminomuconate (module M00038, complete in this genome)]
(1) L-Tryptophan => L-Formylkynurenine. L-Tryptophan + Oxygen <=> L-Formylkynurenine (R00678, EC 1.13.11.11, 1.13.11.52). Catalysed by tryptophan 2,3-dioxygenase: tdo2a (139291566); indoleamine 2,3-dioxygenase: ido1 (139284523), 139294409.
(2) L-Formylkynurenine => L-Kynurenine. Reaction R01959.
(3) L-Kynurenine => 3-Hydroxy-L-kynurenine. Reaction R01960.
(4) 3-Hydroxy-L-kynurenine => 3-Hydroxyanthranilate. 3-Hydroxy-L-kynurenine + H2O <=> 3-Hydroxyanthranilate + L-Alanine (R02668, EC 3.7.1.3). Catalysed by kynureninase: kynu (139306763).
(5) 3-Hydroxyanthranilate => 2-Amino-3-carboxymuconate semialdehyde. 3-Hydroxyanthranilate + Oxygen <=> 2-Amino-3-carboxymuconate semialdehyde (R02665, EC 1.13.11.6). Catalysed by 3-hydroxyanthranilate 3,4-dioxygenase: haao (139293925).
(6) 2-Amino-3-carboxymuconate semialdehyde => 2-Aminomuconate semialdehyde. 2-Amino-3-carboxymuconate semialdehyde <=> 2-Aminomuconate semialdehyde + CO2 (R04323, EC 4.1.1.45). Catalysed by aminocarboxymuconate-semialdehyde decarboxylase: acmsd (139292829).
(7) 2-Aminomuconate semialdehyde => 2-Aminomuconate. 2-Aminomuconate semialdehyde + NAD+ + H2O <=> 2-Aminomuconate + H+ + NADH (R03889, EC 1.2.1.32). Catalysed by aminomuconate-semialdehyde dehydrogenase: aldh8a1 (139301940).

[Melatonin biosynthesis, animals, tryptophan => serotonin => melatonin (module M00037, complete in this genome)]
(1) L-Tryptophan => 5-Hydroxy-L-tryptophan. Tetrahydrobiopterin + L-Tryptophan + Oxygen <=> 5-Hydroxy-L-tryptophan + Dihydrobiopterin + H2O (R01814, EC 1.14.16.4). Catalysed by tryptophan 5-monooxygenase: 139281935, tph1a (139286031), tph2 (139286078).
(2) 5-Hydroxy-L-tryptophan => Serotonin. 5-Hydroxy-L-tryptophan <=> Serotonin + CO2 (R02701, EC 4.1.1.28). Catalysed by aromatic-L-amino-acid/L-tryptophan decarboxylase: ddc (139290400).
(3) Serotonin => N-Acetylserotonin. Acetyl-CoA + Serotonin <=> CoA + N-Acetylserotonin (R02911, EC 2.3.1.87). Catalysed by arylalkylamine N-acetyltransferase: aanat1 (139295185), 139300086, aanat2 (139300091).
(4) N-Acetylserotonin => Melatonin. S-Adenosyl-L-methionine + N-Acetylserotonin <=> S-Adenosyl-L-homocysteine + Melatonin (R03130, EC 2.1.1.4). Catalysed by acetylserotonin O-methyltransferase: asmt (139292591), asmt2 (139297750).

[Further reactions]
* L-Tryptophan => Tryptamine. L-Tryptophan <=> Tryptamine + CO2 (R00685, EC 4.1.1.105, 4.1.1.28). Catalysed by aromatic-L-amino-acid/L-tryptophan decarboxylase: ddc.
* 3-Hydroxyanthranilate => Cinnavalininate. 2 3-Hydroxyanthranilate + 4 Oxygen <=> Cinnavalininate + 2 Superoxide + 2 Hydrogen peroxide + 2 H+ (R02670, EC 1.11.1.6). Catalysed by catalase: cat (139286842).
* Indole-3-acetaldehyde => Indole-3-acetate. Indole-3-acetaldehyde + NAD+ + H2O <=> Indole-3-acetate + NADH + H+ (R02678, EC 1.2.1.3). Catalysed by aldehyde dehydrogenase (NAD+): 139284933, 139284942, 139289772, aldh3a2b (139295058), aldh16a1 (139300359); aldehyde dehydrogenase family 9 member A1: aldh9a1a.1 (139287485), aldh9a1b (139296519); aldehyde dehydrogenase family 7 member A1: aldh7a1 (139287807).
* L-Tryptophan => Indolepyruvate. L-Tryptophan + H2O + Oxygen <=> Indolepyruvate + Ammonia + Hydrogen peroxide (R00677, EC 1.4.3.2). Catalysed by L-amino-acid oxidase: il4i1 (139285162), 139305720.
* L-Formylkynurenine => Formylanthranilate. L-Formylkynurenine + H2O <=> Formylanthranilate + L-Alanine (R03936, EC 3.7.1.3). Catalysed by kynureninase: kynu.
* L-Kynurenine => Anthranilate. L-Kynurenine + H2O <=> Anthranilate + L-Alanine (R00987, EC 3.7.1.3). Catalysed by kynureninase: kynu.
* L-Kynurenine => 4-(2-Aminophenyl)-2,4-dioxobutanoate. L-Kynurenine + 2-Oxoglutarate <=> 4-(2-Aminophenyl)-2,4-dioxobutanoate + L-Glutamate (R01956, EC 2.6.1.7). Catalysed by kynurenine---oxoglutarate transaminase / cysteine-S-conjugate beta-lyase / glutamine---phenylpyruvate transaminase: 139287590, kyat1 (139300971); kynurenine/2-aminoadipate aminotransferase: aadat (139305761).
* 3-Hydroxy-L-kynurenine => 4-(2-Amino-3-hydroxyphenyl)-2,4-dioxobutanoate. 3-Hydroxy-L-kynurenine + 2-Oxoglutarate <=> 4-(2-Amino-3-hydroxyphenyl)-2,4-dioxobutanoate + L-Glutamate (R04171, EC 2.6.1.7). Catalysed by kynurenine---oxoglutarate transaminase / cysteine-S-conjugate beta-lyase / glutamine---phenylpyruvate transaminase: 139287590, kyat1; kynurenine/2-aminoadipate aminotransferase: aadat.
* 3-Hydroxykynurenamine => 4,8-Dihydroxyquinoline. 3-Hydroxykynurenamine + Oxygen <=> 4,8-Dihydroxyquinoline + Ammonia + Hydrogen peroxide (R04907, EC 1.4.3.4). Catalysed by monoamine oxidase: maoa (139292461), 139301663.
* 2-Oxoadipate => Glutaryl-CoA. 2-Oxoadipate + CoA + NAD+ <=> Glutaryl-CoA + CO2 + NADH + H+ (R01933, EC 1.2.1.-). Catalysed by dihydrolipoyl dehydrogenase: dldh (139286614); 2-oxoglutarate dehydrogenase E2 component (dihydrolipoamide succinyltransferase): dlst (139297650), 139302066; 2-oxoadipate dehydrogenase E1 component: dhtkd1 (139286429).
* Glutaryl-CoA => Crotonoyl-CoA. Glutaryl-CoA + Electron-transferring flavoprotein <=> Crotonoyl-CoA + Reduced electron-transferring flavoprotein + CO2 (R02488, EC 1.3.8.6). Catalysed by glutaryl-CoA dehydrogenase: gcdha (139297665), gcdhb (139299866).
* Crotonoyl-CoA => (S)-3-Hydroxybutanoyl-CoA. (S)-3-Hydroxybutanoyl-CoA <=> Crotonoyl-CoA + H2O (R03026, EC 4.2.1.17). Catalysed by enoyl-CoA hydratase: echs1 (139294097); enoyl-CoA hydratase / 3-hydroxyacyl-CoA dehydrogenase / 3,2-trans-enoyl-CoA isomerase: ehhadh (139292451); enoyl-CoA hydratase / long-chain 3-hydroxyacyl-CoA dehydrogenase: hadhab (139297347), hadhaa (139302654).
* (S)-3-Hydroxybutanoyl-CoA => Acetoacetyl-CoA. (S)-3-Hydroxybutanoyl-CoA + NAD+ <=> Acetoacetyl-CoA + NADH + H+ (R01975, EC 1.1.1.35). Catalysed by 3-hydroxyacyl-CoA dehydrogenase: hadh (139296186); enoyl-CoA hydratase / 3-hydroxyacyl-CoA dehydrogenase / 3,2-trans-enoyl-CoA isomerase: ehhadh.
* Acetoacetyl-CoA => Acetyl-CoA. 2 Acetyl-CoA <=> CoA + Acetoacetyl-CoA (R00238, EC 2.3.1.9). Catalysed by acetyl-CoA C-acetyltransferase: acat1 (139294902), acat2 (139301983).
* 5-Hydroxy-L-tryptophan => 5-Hydroxy-N-formylkynurenine. 5-Hydroxy-L-tryptophan + Oxygen <=> 5-Hydroxy-N-formylkynurenine (R02702, EC 1.13.11.52). Catalysed by indoleamine 2,3-dioxygenase: ido1, 139294409.
* 5-Hydroxykynurenine => 5-Hydroxykynurenamine. 5-Hydroxykynurenamine + CO2 <=> 5-Hydroxykynurenine (R04909, EC 4.1.1.28). Catalysed by aromatic-L-amino-acid/L-tryptophan decarboxylase: ddc.
* 5-Hydroxykynurenamine => 4,6-Dihydroxyquinoline. 5-Hydroxykynurenamine + H2O + Oxygen <=> 4,6-Dihydroxyquinoline + Ammonia + Hydrogen peroxide + H2O (R04908, EC 1.4.3.4). Catalysed by monoamine oxidase: maoa, 139301663.
* Serotonin => 5-Hydroxyindoleacetaldehyde. Serotonin + H2O + Oxygen <=> 5-Hydroxyindoleacetaldehyde + Ammonia + Hydrogen peroxide (R02908, EC 1.4.3.4). Catalysed by monoamine oxidase: maoa, 139301663.
* 5-Hydroxyindoleacetaldehyde => 5-Hydroxyindoleacetate. 5-Hydroxyindoleacetaldehyde + NAD+ + H2O <=> 5-Hydroxyindoleacetate + H+ + NADH (R04903, EC 1.2.1.3). Catalysed by aldehyde dehydrogenase (NAD+): 139284933, 139284942, 139289772, aldh3a2b, aldh16a1; aldehyde dehydrogenase family 9 member A1: aldh9a1a.1, aldh9a1b; aldehyde dehydrogenase family 7 member A1: aldh7a1.
* 5-Hydroxyindoleacetate => 5-Methoxyindoleacetate. S-Adenosyl-L-methionine + 5-Hydroxyindoleacetate <=> S-Adenosyl-L-homocysteine + 5-Methoxyindoleacetate (R04905, EC 2.1.1.4). Catalysed by acetylserotonin O-methyltransferase: asmt, asmt2.
* 5-Hydroxyindoleacetaldehyde => 5-Hydroxyindoleacetate. 5-Hydroxyindoleacetaldehyde + Oxygen + H2O <=> 5-Hydroxyindoleacetate + Hydrogen peroxide (R04904, EC 1.2.3.1). Catalysed by aldehyde oxidase: aox6 (139306488).
* Serotonin => Formyl-5-hydroxykynurenamine. Serotonin + Oxygen <=> Formyl-5-hydroxykynurenamine (R02909, EC 1.13.11.52). Catalysed by indoleamine 2,3-dioxygenase: ido1, 139294409.
* Melatonin => Formyl-N-acetyl-5-methoxykynurenamine. Melatonin + Oxygen <=> Formyl-N-acetyl-5-methoxykynurenamine (R03628, EC 1.13.11.52). Catalysed by indoleamine 2,3-dioxygenase: ido1, 139294409.
* Melatonin => 6-Hydroxymelatonin. Melatonin + [Reduced NADPH---hemoprotein reductase] + Oxygen <=> 6-Hydroxymelatonin + [Oxidized NADPH---hemoprotein reductase] + H2O (R03629, EC 1.14.14.1). Catalysed by cytochrome P450 family 1 subfamily B1: cyp1b1 (139293916).
* Tryptamine => Indole-3-acetaldehyde. Tryptamine + H2O + Oxygen <=> Indole-3-acetaldehyde + Ammonia + Hydrogen peroxide (R02173, EC 1.4.3.22, 1.4.3.4). Catalysed by monoamine oxidase: maoa, 139301663; diamine oxidase: aoc1 (139304487).

[Modules complete in this genome]
* Melatonin biosynthesis, animals, tryptophan => serotonin => melatonin (M00037)
* Tryptophan metabolism, tryptophan => kynurenine => 2-aminomuconate (M00038)
* NAD biosynthesis, tryptophan => quinolinate => NAD (M00912)
